EMBL GEMs Helicobacter muridarum ST1: Pyruvate metabolism
Organism: Helicobacter muridarum ST1
4 reactions and 2 genes.
The model file names no subsystems; reactions are grouped by the subsystem or pathway that their identifiers have in BiGG, VMH, KEGG or MetaCyc, so a group may be only a fragment of its pathway.

1. Acetyl-CoA synthetase (ACS), EC 6.2.1.1
   Acetate + ATP + CoA → Acetyl-CoA + AMP + Diphosphate  (cytosol)
   Genes: WP_034557592.1

2. Alcohol dehydrogenase (ethanol) (ALCD2x), EC 1.1.1.71
   Ethanol + NAD+ ⇌ Acetaldehyde + H+ + NADH  (cytosol)
   Genes: WP_034558601.1

3. Aldose reductase (acetol) (ALR3)
   Acetol + H+ + NADPH → (S)-Propane-1,2-diol + NADP+  (cytosol)

4. Pyruvate synthase (POR5)
   CoA + 2 Flavodoxin semi oxidized + Pyruvate → Acetyl-CoA + CO2 + 2 Flavodoxin reduced + H+  (cytosol)